AMP biosynthesis via salvage pathway in Desulfohalobium retbaense DSM 5692

Class: Purine metabolism. Proteins placed by automatic annotation (unreviewed entries).

Sub-pathway: AMP from ADP
Step 1 of 1: adenylate kinase (EC 2.7.4.3). Genes: adk (Dret_1683, C8X3H0)
  AMP + ATP = 2 ADP [RHEA:12973]
